A KEGG organism pathway
Organism: Kosakonia radicincitans (Prokaryotes > Bacteria > Enterobacteria > Kosakonia)
Derived from the reference map by orthology, which does not show that the pathway is active here.

Reactions:
  Cyclohexane-1-carboxylate => trans-4-Hydroxycyclohexanecarboxylate. Cyclohexane-1-carboxylate + 2 Reduced ferredoxin + Oxygen + 2 H+ <=> trans-4-Hydroxycyclohexanecarboxylate + 2 Oxidized ferredoxin + H2O (R13327, EC 1.14.15.40). Catalysed by ferredoxin, 2Fe-2S: A3780_17200.
  2-Hydroxymuconate <=> gamma-Oxalocrotonate (R03966, EC 5.3.2.6). Catalysed by 4-oxalocrotonate tautomerase: A3780_11360, A3780_19030.
  3-Oxoadipyl-CoA => Succinyl-CoA + Acetyl-CoA. Succinyl-CoA + Acetyl-CoA <=> CoA + 3-Oxoadipyl-CoA (R00829, EC 2.3.1.16). Catalysed by acetyl-CoA acyltransferase: fadI (A3780_16165), fadA (A3780_25805).
  3-Hydroxypimeloyl-CoA => 3-Oxopimeloyl-CoA. 3-Hydroxypimeloyl-CoA + NAD+ <=> 3-Oxopimeloyl-CoA + NADH + H+ (R05305, EC 1.1.1.35). Catalysed by 3-hydroxyacyl-CoA dehydrogenase / enoyl-CoA hydratase / 3-hydroxybutyryl-CoA epimerase: fadJ (A3780_16160); 3-hydroxyacyl-CoA dehydrogenase / enoyl-CoA hydratase / 3-hydroxybutyryl-CoA epimerase / enoyl-CoA isomerase: fadB (A3780_25810).
  3-Oxopimeloyl-CoA => Glutaryl-CoA. 3-Oxopimeloyl-CoA + CoA <=> Glutaryl-CoA + Acetyl-CoA (R05586, EC 2.3.1.16). Catalysed by acetyl-CoA acyltransferase: fadI, fadA.
  Crotonoyl-CoA => (S)-3-Hydroxybutanoyl-CoA. (S)-3-Hydroxybutanoyl-CoA <=> Crotonoyl-CoA + H2O (R03026, EC 4.2.1.17). Catalysed by 3-hydroxyacyl-CoA dehydrogenase / enoyl-CoA hydratase / 3-hydroxybutyryl-CoA epimerase: fadJ; 3-hydroxyacyl-CoA dehydrogenase / enoyl-CoA hydratase / 3-hydroxybutyryl-CoA epimerase / enoyl-CoA isomerase: fadB.
  (S)-3-Hydroxybutanoyl-CoA => Acetoacetyl-CoA. (S)-3-Hydroxybutanoyl-CoA + NADP+ <=> Acetoacetyl-CoA + NADPH + H+ (R01976, EC 1.1.1.157). Catalysed by 3-hydroxybutyryl-CoA dehydrogenase: A3780_21195.
  Acetoacetyl-CoA => Acetyl-CoA. 2 Acetyl-CoA <=> CoA + Acetoacetyl-CoA (R00238, EC 2.3.1.16, 2.3.1.9). Catalysed by acetyl-CoA C-acetyltransferase: A3780_19590, A3780_24490; acetyl-CoA acyltransferase: fadI, fadA.

This pathway is Benzoate degradation - Kosakonia radicincitans.
KEGG pathway krd00362
Class: Metabolism > Xenobiotics biodegradation and metabolism
